Pathway: Propanoate metabolism - Thiomicrospira sp. S5
KEGG pathway thio00640
Organism: Thiomicrospira sp. S5 (Prokaryotes > Bacteria > other Gammaproteobacteria > Thiomicrospira)
Derived from the reference map by orthology, which does not show that the pathway is active here.
Class: Metabolism > Carbohydrate metabolism

## Reactions
  Oxaloacetate + Propanoyl-CoA <=> 2-Methylcitrate. 2-Methylcitrate + CoA <=> Propanoyl-CoA + Oxaloacetate + H2O (R00931, EC 2.3.3.5). Catalysed by 2-methylcitrate synthase: AYJ59_11460.
  Propanoyl-CoA <=> Propionyladenylate. Propionyladenylate + CoA <=> AMP + Propanoyl-CoA (R00926, EC 6.2.1.1). Catalysed by acetyl-CoA synthetase: AYJ59_07770.
  Propionyladenylate <=> Propanoate. ATP + Propanoate <=> Diphosphate + Propionyladenylate (R01354, EC 6.2.1.1). Catalysed by acetyl-CoA synthetase: AYJ59_07770.
  Propanoyl phosphate <=> Propanoyl-CoA. Propanoyl-CoA + Orthophosphate <=> Propanoyl phosphate + CoA (R00921, EC 2.3.1.8). Catalysed by phosphate acetyltransferase: AYJ59_12790.
  Enzyme N6-(dihydrolipoyl)lysine => Enzyme N6-(lipoyl)lysine. Enzyme N6-(dihydrolipoyl)lysine + NAD+ <=> Enzyme N6-(lipoyl)lysine + NADH + H+ (R07618, EC 1.8.1.4). Catalysed by dihydrolipoyl dehydrogenase: AYJ59_05915, AYJ59_08220.
  Propanoate <=> Propanoyl phosphate. ATP + Propanoate <=> ADP + Propanoyl phosphate (R01353, EC 2.7.2.1). Catalysed by acetate kinase: AYJ59_12795.
  Acetyl-CoA => Malonyl-CoA. ATP + Acetyl-CoA + HCO3- <=> ADP + Orthophosphate + Malonyl-CoA (R00742, EC 6.4.1.2). Catalysed by acetyl-CoA carboxylase, biotin carboxylase subunit: AYJ59_10985; acetyl-CoA carboxylase carboxyl transferase subunit alpha: AYJ59_06925; acetyl-CoA carboxylase carboxyl transferase subunit beta: AYJ59_09225; acetyl-CoA carboxylase biotin carboxyl carrier protein: AYJ59_10980.
  Succinate <=> Succinyl-CoA. ATP + Succinate + CoA <=> ADP + Orthophosphate + Succinyl-CoA (R00405, EC 6.2.1.5). Catalysed by succinyl-CoA synthetase alpha subunit: AYJ59_06465; succinyl-CoA synthetase beta subunit: sucC (AYJ59_06460).

## Other genes on the map
  AYJ59_07555: aconitate hydratase
